EMBL GEMs Chryseobacterium hominis DSM 19326: Glycine, serine, alanine, and threonine metabolism
Organism: Chryseobacterium hominis DSM 19326
3 reactions and 3 genes.
The model file names no subsystems; reactions are grouped by the subsystem or pathway that their identifiers have in BiGG, VMH, KEGG or MetaCyc, so a group may be only a fragment of its pathway.

- L-2-Amino-3-oxobutanoate + CoA -> Acetyl-CoA + Glycine in the cytosol. Glycine C acetyltransferase  irreversible (EC 2.3.1.37), encoded by WP_089770921.1.
- L-Allo-threonine -> Acetaldehyde + Glycine in the cytosol. L-allo-Threonine Aldolase (EC 4.1.2.5), encoded by WP_089768558.1.
- L-Threonine -> Acetaldehyde + Glycine in the cytosol. Threonine aldolase (EC 4.1.2.5), encoded by WP_089768558.1 or WP_089770833.1.